DTDP-L-rhamnose biosynthesis in Flavobacterium limnosediminis JC2902

Class: Carbohydrate biosynthesis. Proteins placed by automatic annotation (unreviewed entries).

Member: dTDP-4-dehydrorhamnose 3,5-epimerase (EC 5.1.3.13). Genes: FLJC2902T_04950 (V6SV04)
  dTDP-4-dehydro-6-deoxy-alpha-D-glucose = dTDP-4-dehydro-beta-L-rhamnose [RHEA:16969]
Member: dTDP-4-dehydrorhamnose reductase (EC 1.1.1.133). Genes: FLJC2902T_04940 (V6STN8)
  dTDP-beta-L-rhamnose + NADP(+) = dTDP-4-dehydro-beta-L-rhamnose + NADPH + H(+) [RHEA:21796]
